Membrane Lipid Metabolism in Xanthomonas campestris pv campestris str ATCC 33913
Subsystem of EMBL GEMs Xanthomonas campestris pv campestris str ATCC 33913, a genome-scale metabolic model of Xanthomonas campestris pv campestris str ATCC 33913. It holds 53 reactions and 32 genes.
The model file names no subsystems; reactions are grouped by the subsystem or pathway that their identifiers have in BiGG, VMH, KEGG or MetaCyc, so a group may be only a fragment of its pathway.

reaction | equation | compartment | EC | gene rule | PMID
Acyl-CoA dehydrogenase (butanoyl-CoA) | Butanoyl-CoA + FAD <-> Crotonoyl-CoA + FADH2 | cytosol | 1.3.99.3 | NP_636886.1 or NP_637785.1 or NP_638218.1 | -
3-hydroxyacyl-CoA dehydratase (3-hydroxybutanoyl-CoA) | (S)-3-Hydroxybutanoyl-CoA <-> Crotonoyl-CoA + H2O | cytosol | 4.2.1.55 | NP_636636.1 or NP_636640.1 or NP_636905.1 or NP_637222.1 | -
Acyl-CoA dehydrogenase (hexanoyl-CoA) | FAD + Hexanoyl-CoA (n-C6:0CoA) <-> FADH2 + Trans-Hex-2-enoyl-CoA | cytosol | 1.3.99.3 | NP_636886.1 or NP_637785.1 or NP_638218.1 | -
3-hydroxyacyl-CoA dehydratase (3-hydroxyhexanoyl-CoA) | (S)-3-Hydroxyhexanoyl-CoA <-> H2O + Trans-Hex-2-enoyl-CoA | cytosol | 4.2.1.74 | NP_636636.1 or NP_636640.1 or NP_636905.1 or NP_637222.1 | -
Acyl-CoA dehydrogenase (octanoyl-CoA) | FAD + Octanoyl-CoA (n-C8:0CoA) <-> FADH2 + Trans-Oct-2-enoyl-CoA | cytosol | 1.3.99.3 | NP_636886.1 or NP_637785.1 or NP_638218.1 | -
3-hydroxyacyl-CoA dehydratase (3-hydroxyoctanoyl-CoA) | (S)-3-Hydroxyoctanoyl-CoA <-> H2O + Trans-Oct-2-enoyl-CoA | cytosol | 4.2.1.74 | NP_636636.1 or NP_636640.1 or NP_636905.1 or NP_637222.1 | -
Acyl-CoA dehydrogenase (dodecanoyl-CoA) | Dodecanoyl-CoA (n-C12:0CoA) + FAD -> Trans-Dodec-2-enoyl-CoA + FADH2 | cytosol | 1.3.99.3 | NP_636886.1 or NP_637785.1 or NP_638218.1 | -
3-hydroxyacyl-CoA dehydratase (3-hydroxydodecanoyl-CoA) | (S)-3-Hydroxydodecanoyl-CoA <-> Trans-Dodec-2-enoyl-CoA + H2O | cytosol | 4.2.1.74 | NP_636636.1 or NP_636640.1 or NP_636905.1 or NP_637222.1 | -
Acyl-CoA dehydrogenase (tetradecanoyl-CoA) | FAD + Tetradecanoyl-CoA (n-C14:0CoA) <-> FADH2 + Trans-Tetradec-2-enoyl-CoA | cytosol | 1.3.99.3 | NP_636886.1 or NP_637785.1 or NP_638218.1 | -
3-cis-2-trans-enoyl-CoA isomerase | Tetradecenoyl-CoA (n-C14:1CoA) <-> Trans-Tetradec-2-enoyl-CoA | cytosol | 5.3.3.8 | NP_636636.1 or NP_636905.1 or NP_637222.1 or NP_637244.1 | -
3-hydroxyacyl-CoA dehydratase (3-hydroxytetradecanoyl-CoA) | (S)-3-Hydroxytetradecanoyl-CoA <-> H2O + Trans-Tetradec-2-enoyl-CoA | cytosol | 4.2.1.74 | NP_636636.1 or NP_636640.1 or NP_636905.1 or NP_637222.1 | -
Acyl-CoA dehydrogenase (octadecanoyl-CoA) | FAD + Stearoyl-CoA (n-C18:0CoA) <-> FADH2 + Trans-Octadec-2-enoyl-CoA | cytosol | - | NP_636886.1 or NP_637785.1 or NP_638218.1 | -
3-cis-2-trans-enoyl-CoA isomerase | Octadecenoyl-CoA (n-C18:1CoA) <-> Trans-Octadec-2-enoyl-CoA | cytosol | 5.3.3.8 | NP_636636.1 or NP_636905.1 or NP_637222.1 or NP_637244.1 | -
3-hydroxyacyl-CoA dehydratase (3-hydroxyoctadecanoyl-CoA) | (S)-3-Hydroxyoctadecanoyl-CoA <-> H2O + Trans-Octadec-2-enoyl-CoA | cytosol | 4.2.1.134 | NP_636636.1 or NP_636640.1 or NP_636905.1 or NP_637222.1 | -
3-cis-2-trans-enoyl-CoA isomerase | Hexadecenoyl-CoA (n-C16:1CoA) <-> Trans-Hexadec-2-enoyl-CoA | cytosol | 5.3.3.8 | NP_636636.1 or NP_636905.1 or NP_637222.1 or NP_637244.1 | -
Acyl-CoA dehydrogenase (hexadecanoyl-CoA) | FAD + Palmitoyl-CoA (n-C16:0CoA) <-> FADH2 + Trans-Hexadec-2-enoyl-CoA | cytosol | 1.3.99.3 | NP_636886.1 or NP_637785.1 or NP_638218.1 | -
3-hydroxyacyl-CoA dehydratase (3-hydroxyhexadecanoyl-CoA) | (S)-3-Hydroxyhexadecanoyl-CoA <-> H2O + Trans-Hexadec-2-enoyl-CoA | cytosol | 4.2.1.74 | NP_636636.1 or NP_636640.1 or NP_636905.1 or NP_637222.1 | -
Acetyl-CoA C-acetyltransferase | 2 Acetyl-CoA <-> Acetoacetyl-CoA + CoA | cytosol | 2.3.1.9 | NP_635589.1 or NP_635761.1 or NP_636671.1 or NP_637343.1 | -
3-hydroxyacyl-CoA dehydrogenase (acetoacetyl-CoA) | Acetoacetyl-CoA + H+ + NADH <-> (S)-3-Hydroxybutanoyl-CoA + NAD+ | cytosol | 1.1.1.35 | NP_636640.1 or NP_637222.1 | -
3-hydroxyacyl-CoA dehydrogenase (acetoacetyl-CoA) | (S)-3-Hydroxybutanoyl-CoA + NAD+ -> Acetoacetyl-CoA + H+ + NADH | cytosol | 1.1.1.35 | NP_636640.1 or NP_637196.1 or NP_637222.1 or NP_637244.1 | -
3-ketoacyl-CoA thiolase | Acetoacetyl-CoA + CoA -> 2 Acetyl-CoA | cytosol | 2.3.1.9 | NP_635589.1 or NP_636671.1 | -
Acetyl-CoA C-acyltransferase (butanoyl-CoA) (r) | Acetyl-CoA + Butanoyl-CoA <-> 3-Oxohexanoyl-CoA + CoA | cytosol | 2.3.1.9 | NP_635589.1 or NP_636671.1 or NP_637343.1 | -
3-hydroxyacyl-CoA dehydrogenase (3-oxohexanoyl-CoA) | 3-Oxohexanoyl-CoA + H+ + NADH <-> (S)-3-Hydroxyhexanoyl-CoA + NAD+ | cytosol | 1.1.1.35 | NP_636640.1 or NP_637222.1 or NP_637344.1 | -
3-hydroxyacyl-CoA dehydrogenase (3-oxohexanoyl-CoA) | (S)-3-Hydroxyhexanoyl-CoA + NAD+ -> 3-Oxohexanoyl-CoA + H+ + NADH | cytosol | 1.1.1.35 | NP_636640.1 or NP_637196.1 or NP_637222.1 or NP_637244.1 | -
Acetyl-CoA C-acyltransferase (hexanoyl-CoA) (r) | Acetyl-CoA + Hexanoyl-CoA (n-C6:0CoA) <-> 3-Oxooctanoyl-CoA + CoA | cytosol | 2.3.1.9 | NP_635589.1 or NP_636671.1 or NP_637343.1 | -
3-hydroxyacyl-CoA dehydrogenase (3-oxooctanoyl-CoA) | 3-Oxooctanoyl-CoA + H+ + NADH <-> (S)-3-Hydroxyoctanoyl-CoA + NAD+ | cytosol | 1.1.1.35 | NP_636640.1 or NP_637222.1 or NP_637344.1 | -
3-hydroxyacyl-CoA dehydrogenase (3-oxooctanoyl-CoA) | (S)-3-Hydroxyoctanoyl-CoA + NAD+ -> 3-Oxooctanoyl-CoA + H+ + NADH | cytosol | 1.1.1.35 | NP_636640.1 or NP_637196.1 or NP_637222.1 or NP_637244.1 | -
Acetyl-CoA C-acyltransferase (octanoyl-CoA) (r) | Acetyl-CoA + Octanoyl-CoA (n-C8:0CoA) <-> 3-Oxodecanoyl-CoA + CoA | cytosol | 2.3.1.9 | NP_635589.1 or NP_636671.1 or NP_637343.1 | -
3-hydroxyacyl-CoA dehydrogenase (3-oxodecanoyl-CoA) | 3-Oxodecanoyl-CoA + H+ + NADH <-> (S)-3-Hydroxydecanoyl-CoA + NAD+ | cytosol | 1.1.1.35 | NP_636640.1 or NP_637222.1 or NP_637344.1 | -
3-hydroxyacyl-CoA dehydratase (3-hydroxydecanoyl-CoA) | (S)-3-Hydroxydecanoyl-CoA <-> Trans-Dec-2-enoyl-CoA + H2O | cytosol | 4.2.1.74 | NP_636636.1 or NP_636640.1 or NP_636905.1 or NP_637222.1 | -
Acyl-CoA dehydrogenase (decanoyl-CoA) | Decanoyl-CoA (n-C10:0CoA) + FAD <-> Trans-Dec-2-enoyl-CoA + FADH2 | cytosol | 1.3.99.3 | NP_636886.1 or NP_637785.1 or NP_638218.1 | -
3-hydroxyacyl-CoA dehydrogenase (3-oxodecanoyl-CoA) | (S)-3-Hydroxydecanoyl-CoA + NAD+ -> 3-Oxodecanoyl-CoA + H+ + NADH | cytosol | 1.1.1.35 | NP_636640.1 or NP_637196.1 or NP_637222.1 or NP_637244.1 | -
Acetyl-CoA C-acyltransferase (dodecanoyl-CoA) (r) | Acetyl-CoA + Dodecanoyl-CoA (n-C12:0CoA) <-> 3-Oxotetradecanoyl-CoA + CoA | cytosol | 2.3.1.9 | NP_635589.1 or NP_636671.1 or NP_637343.1 | -
3-hydroxyacyl-CoA dehydrogenase (3-oxotetradecanoyl-CoA) | 3-Oxotetradecanoyl-CoA + H+ + NADH <-> (S)-3-Hydroxytetradecanoyl-CoA + NAD+ | cytosol | 1.1.1.35 | NP_636640.1 or NP_637222.1 or NP_637344.1 | -
3-hydroxyacyl-CoA dehydrogenase (3-oxotetradecanoyl-CoA) | (S)-3-Hydroxytetradecanoyl-CoA + NAD+ -> 3-Oxotetradecanoyl-CoA + H+ + NADH | cytosol | 1.1.1.35 | NP_636640.1 or NP_637196.1 or NP_637222.1 or NP_637244.1 | -
Acetyl-CoA C-acyltransferase (tetradecanoyl-CoA) (r) | Acetyl-CoA + Tetradecanoyl-CoA (n-C14:0CoA) <-> 3-Oxohexadecanoyl-CoA + CoA | cytosol | 2.3.1.9 | NP_635589.1 or NP_636671.1 or NP_637343.1 | -
3-hydroxyacyl-CoA dehydrogenase (3-oxohexadecanoyl-CoA) | 3-Oxohexadecanoyl-CoA + H+ + NADH <-> (S)-3-Hydroxyhexadecanoyl-CoA + NAD+ | cytosol | 1.1.1.35 | NP_636640.1 or NP_637222.1 or NP_637344.1 | -
3-hydroxyacyl-CoA dehydrogenase (3-oxohexadecanoyl-CoA) | (S)-3-Hydroxyhexadecanoyl-CoA + NAD+ -> 3-Oxohexadecanoyl-CoA + H+ + NADH | cytosol | 1.1.1.35 | NP_636640.1 or NP_637196.1 or NP_637222.1 or NP_637244.1 | -
Acetyl-CoA acyltransferase (hexadecanoyl-CoA), (r) | 3-Oxooctadecanoyl-CoA + CoA <-> Acetyl-CoA + Palmitoyl-CoA (n-C16:0CoA) | cytosol | - | NP_635589.1 or NP_636671.1 | -
Acetyl-CoA carboxylase | Acetyl-CoA + ATP + Bicarbonate -> ADP + H+ + Malonyl-CoA + Phosphate | cytosol | 6.4.1.2 | NP_635907.1 and NP_635909.1 and NP_636731.1 and NP_637888.1 | -
Malonyl-CoA-ACP transacylase | Acyl carrier protein + Malonyl-CoA <-> CoA + Malonyl-[acyl-carrier protein] | cytosol | 2.3.1.86 | NP_636393.1 or (NP_636393.1 and NP_636395.1) or (NP_636395.1 and NP_638961.1) | -
Beta-ketoacyl-ACP synthase | Acetyl-ACP + H+ + Malonyl-[acyl-carrier protein] -> Acyl carrier protein + Acetoacetyl-ACP + CO2 | cytosol | 2.3.1.86 | NP_635973.1 or NP_636392.1 or NP_636396.1 or NP_637793.2 or NP_639337.1 | -
Acetyl-CoA ACP transacylase | Acyl carrier protein + Acetyl-CoA <-> Acetyl-ACP + CoA | cytosol | 2.3.1.86 | NP_635973.1 or NP_636392.1 or NP_636396.1 or NP_637793.2 or NP_639337.1 or (NP_636392.1 and NP_636395.1) | -
Beta-ketoacyl-ACP synthase (2) | Acetyl-CoA + H+ + Malonyl-[acyl-carrier protein] -> Acetoacetyl-ACP + CO2 + CoA | cytosol | 2.3.1.180 | NP_635607.1 or NP_636392.1 or NP_636396.1 or NP_637793.2 or NP_639337.1 | -
3-hydroxy-myristoyl-ACP synthesis | Dodecanoyl-ACP (n-C12:0ACP) + 2 H+ + Malonyl-[acyl-carrier protein] + NADPH -> (R)-3-Hydroxytetradecanoyl-[acyl-carrier protein] + Acyl carrier protein + CO2 + NADP+ | cytosol | - | (NP_635973.1 and NP_636394.1) or (NP_636394.1 and NP_636396.1) | -
Malonyl-ACP decarboxylase | H+ + Malonyl-[acyl-carrier protein] -> Acetyl-ACP + CO2 | cytosol | 4.1.1.87 | NP_635973.1 or NP_636392.1 or NP_636396.1 or NP_637793.2 or NP_639337.1 or (NP_638957.1 and NP_638958.1) | -
Acetyl-CoA C-acyltransferase (decanoyl-CoA) (r) | 3-Oxododecanoyl-CoA + CoA -> Acetyl-CoA + Decanoyl-CoA (n-C10:0CoA) | cytosol | 2.3.1.9 | NP_635589.1 or NP_636671.1 or NP_637343.1 | -
CDP-Diacylglycerol pyrophostatase (Ecoli) | H2O + 0.02 CDPdiacylglycerol (E coli) -> CMP + 2 H+ + 0.02 Phosphatidate (E.coli) | cytosol | - | NP_637064.1 | -
CDP-Diacylglycerol synthetase (Ecoli) | CTP + H+ + 0.02 Phosphatidate (E.coli) <-> Diphosphate + 0.02 CDPdiacylglycerol (E coli) | cytosol | - | NP_636742.1 | -
3-hydroxyacyl-CoA dehydrogenase (3-oxododecanoyl-CoA) | 3-Oxododecanoyl-CoA + H+ + NADH <-> (S)-3-Hydroxydodecanoyl-CoA + NAD+ | cytosol | 1.1.1.35 | NP_636640.1 or NP_637222.1 or NP_637344.1 | -
3-hydroxyacyl-CoA dehydrogenase (3-oxododecanoyl-CoA) | (S)-3-Hydroxydodecanoyl-CoA + NAD+ -> 3-Oxododecanoyl-CoA + H+ + NADH | cytosol | 1.1.1.35 | NP_636640.1 or NP_637196.1 or NP_637222.1 or NP_637244.1 | -
3-hydroxyacyl-CoA dehydrogenase (3-oxooctadecanoyl-CoA), peroxisomal | 3-Oxooctadecanoyl-CoA + H+ + NADH <-> (S)-3-Hydroxyoctadecanoyl-CoA + NAD+ | cytosol | 1.1.1.35 | NP_636640.1 or NP_637222.1 | -
3-hydroxyacyl-CoA dehydrogenase (3-oxooctadecanoyl-CoA) | (S)-3-Hydroxyoctadecanoyl-CoA + NAD+ -> 3-Oxooctadecanoyl-CoA + H+ + NADH | cytosol | 1.1.1.35 | NP_636640.1 or NP_637222.1 or NP_637244.1 | -

Genes: NP_635589.1, NP_635761.1, NP_636671.1, NP_637343.1, NP_635907.1, NP_635909.1, NP_636731.1, NP_637888.1, NP_636886.1, NP_637785.1, NP_638218.1, NP_635973.1, NP_636392.1, NP_636396.1, NP_637793.2, NP_639337.1, NP_636395.1, NP_637064.1, NP_636636.1, NP_636905.1, NP_637222.1, NP_637244.1, NP_636742.1, NP_636640.1, NP_637196.1, NP_637344.1, NP_635607.1, NP_636394.1, NP_638957.1, NP_638958.1, NP_636393.1, NP_638961.1